Pyrimidine metabolism in Pelotomaculum thermopropionicum (strain DSM 13744 / JCM 10971 / SI)
Subsystem of Path2Models BMID000000141102, a genome-scale metabolic model of Pelotomaculum thermopropionicum (strain DSM 13744 / JCM 10971 / SI). It holds 45 reactions and 36 genes.
The model assigns no subsystems; reactions are grouped by the KEGG pathway of their KEGG reaction, so a group may be only a fragment of its pathway. Arrows are two-way because the pipeline did not curate directions.

1. ATP:UMP phosphotransferase (MNXR56029_i), EC 2.7.4.14, 2.7.4.22, 2.7.4.25, 2.7.4.4
   UDP + ADP <=> ATP + UMP(2-)  (intracellular)
   Genes: PTH_1254 or PTH_1617

2. UMP:diphosphate phospho-alpha-D-ribosyltransferase (MNXR56037_i), EC 2.4.2.9
   uracil + 5-phosphoribosyl diphosphate <=> diphosphate(3-) + UMP(2-)  (intracellular)
   Genes: PTH_1813

3. Orotidine-5'-phosphate:diphosphate phospho-alpha-D-ribosyl-transferase (MNXR55810_i), EC 2.4.2.10
   orotate + 5-phosphoribosyl diphosphate <=> diphosphate(3-) + orotidine 5'-phosphate(3-)  (intracellular)
   Genes: PTH_1804

4. orotidine-5'-phosphate carboxy-lyase (UMP-forming) (MNXR3967_i), EC 4.1.1.23
   H(+) + orotidine 5'-phosphate(3-) <=> CO(2) + UMP(2-)  (intracellular)
   Genes: PTH_1805

5. Uridine 5'-monophosphate phosphohydrolase (MNXR3875_i), EC 3.1.3.1, 3.1.3.2, 3.1.3.25, 3.1.3.31, 3.1.3.5, 3.1.4.16
   H2O + UMP(2-) <=> uridine + phosphate  (intracellular)
   Genes: PTH_1397

6. Cytidine aminohydrolase (MNXR1374_i), EC 3.5.4.5
   H(+) + H2O + cytidine <=> NH4(+) + uridine  (intracellular)
   Genes: PTH_0894

7. UTP:ammonia ligase (ADP-forming) (MNXR1317_i), EC 6.3.4.2
   2 H(+) + CTP(3-) + ADP + phosphate <=> UTP (3-) + NH4(+) + ATP  (intracellular)
   Genes: PTH_2843

8. dCMP aminohydrolase (MNXR1461_i), EC 3.5.4.12, 3.5.4.14
   H(+) + H2O + dCMP(2-) <=> NH4(+) + dUMP  (intracellular)
   Genes: PTH_2823

9. 5,10-methylenetetrahydrofolate,NADPH:dUMP C-methyltransferase (MNXR16754_i), EC 2.1.1.148
   H(+) + (6R)-5,10-methylenetetrahydrofolate + dUMP + NADPH <=> dTMP + NADP(+) + (6S)-5,6,7,8-tetrahydrofolate  (intracellular)
   Genes: PTH_0298

10. ATP:dTMP phosphotransferase (MNXR55303_i), EC 2.7.4.12, 2.7.4.9
   dTDP + ADP <=> dTMP + ATP  (intracellular)
   Genes: PTH_0062

11. Thymidylate 5'-phosphohydrolase (MNXR3878_i), EC 3.1.3.35, 3.1.3.5
   H2O + dTMP <=> thymidine + phosphate  (intracellular)
   Genes: PTH_1397

12. thymidine:phosphate deoxy-alpha-D-ribosyltransferase (MNXR5093_i), EC 2.4.2.2, 2.4.2.4
   thymidine + phosphate <=> thymine + 2-deoxy-alpha-D-ribose 1-phosphate(2-)  (intracellular)
   Genes: PTH_1212

13. deoxyuridine:orthophosphate 2-deoxy-D-ribosyltransferase (MNXR1813_i), EC 2.4.2.1, 2.4.2.2, 2.4.2.23, 2.4.2.4
   2'-deoxyuridine + phosphate <=> uracil + 2-deoxy-alpha-D-ribose 1-phosphate(2-)  (intracellular)
   Genes: PTH_1212

14. NADPH:oxidized-thioredoxin oxidoreductase (MNXR5117_i), EC 1.6.4.5, 1.8.1.9
   H(+) + thioredoxin disulfide + NADPH <=> thioredoxin + NADP(+)  (intracellular)
   Genes: PTH_0962 or PTH_1417

15. 2'-Deoxyuridine 5'-diphosphate:oxidized-thioredoxin 2'-oxidoreductase (MNXR55892_i), EC 1.17.4.1
   thioredoxin + UDP <=> thioredoxin disulfide + H2O + dUDP  (intracellular)
   Genes: PTH_1591

16. ATP:dUDP phosphotransferase (MNXR55763_i), EC 2.7.4.6
   H(+) + ATP + dUDP <=> dUTP(3-) + ADP  (intracellular)
   Genes: PTH_0199

17. 2'-Deoxyuridine 5'-triphosphate:oxydized-thioredoxin 2'-oxidoreductase (MNXR4651_i), EC 1.17.4.2
   thioredoxin disulfide + H2O + dUTP(3-) <=> UTP (3-) + thioredoxin  (intracellular)
   Genes: PTH_1842 or PTH_2154

18. 2'-Deoxyuridine 5'-triphosphate:oxydized-thioredoxin 2'-oxidoreductase (MNXR4649_i), EC 1.17.4.2
   thioredoxin + CTP(3-) <=> thioredoxin disulfide + H2O + dCTP(3-)  (intracellular)
   Genes: PTH_1842 or PTH_2154

19. ATP:dCDP phosphotransferase (MNXR55764_i), EC 2.7.4.6
   H(+) + ATP + dCDP <=> dCTP(3-) + ADP  (intracellular)
   Genes: PTH_0199

20. Deoxycytidine triphosphate:DNA deoxynucleotidyltransferase (DNA-directed) (MNXR14584_i), EC 2.7.7.7
   diphosphate(3-) + DNA <=> dCTP(3-) + DNA  (intracellular)
   Genes: PTH_0002 or PTH_0051 or PTH_0063 or PTH_0867 or PTH_1976 or PTH_2220

21. deoxythymidine triphosphate:DNA deoxynucleotidyltransferase (DNA-directed) (MNXR14585_i), EC 2.7.7.7
   diphosphate(3-) + DNA <=> dTTP(3-) + DNA  (intracellular)
   Genes: PTH_0002 or PTH_0051 or PTH_0063 or PTH_0867 or PTH_1976 or PTH_2220

22. ATP:dTDP phosphotransferase (MNXR55761_i), EC 2.7.4.6
   H(+) + dTDP + ATP <=> dTTP(3-) + ADP  (intracellular)
   Genes: PTH_0199

23. 2'-Deoxycytidine diphosphate:oxidized-thioredoxin 2'-oxidoreductase (MNXR55890_i), EC 1.17.4.1
   thioredoxin + CDP <=> thioredoxin disulfide + H2O + dCDP  (intracellular)
   Genes: PTH_1591

24. ATP:dCMP phosphotransferase (MNXR55188_i), EC 2.7.4.14, 2.7.4.25, 2.7.4.-
   dCDP + ADP <=> dCMP(2-) + ATP  (intracellular)
   Genes: PTH_1617

25. 2'-Deoxycytidine 5'-monophosphate phosphohydrolase (MNXR3876_i), EC 3.1.3.-, 3.1.3.5
   H2O + dCMP(2-) <=> 2'-deoxycytidine + phosphate  (intracellular)
   Genes: PTH_1397

26. Deoxycytidine aminohydrolase (MNXR1478_i), EC 3.5.4.14, 3.5.4.5
   H(+) + H2O + 2'-deoxycytidine <=> NH4(+) + 2'-deoxyuridine  (intracellular)
   Genes: PTH_0894

27. dCDP nucleotidohydrolase (MNXR55753_i), EC 3.6.1.12, 3.6.1.15, 3.6.1.19, 3.6.1.6, 3.6.1.9
   H2O + dCDP <=> H(+) + dCMP(2-) + phosphate  (intracellular)
   Genes: PTH_1617

28. UTP:RNA uridylyltransferase (MNXR59158_i), EC 2.7.7.48, 2.7.7.52, 2.7.7.6
   diphosphate(3-) + A 3'-phosphopolynucleotide <=> UTP (3-) + A 3'-phosphopolynucleotide  (intracellular)
   Genes: PTH_0312 or PTH_0313 or PTH_0349 or PTH_1794

29. polyribonucleotide:phosphate uridylyltransferase (MNXR59153_i), EC 2.7.7.8
   UDP + A 3'-phosphopolynucleotide <=> A 3'-phosphopolynucleotide + phosphate  (intracellular)
   Genes: PTH_1275

30. CTP:RNA cytidylyltransferase (DNA-directed) (MNXR59157_i), EC 2.7.7.48, 2.7.7.6
   A 3'-phosphopolynucleotide + CTP(3-) <=> diphosphate(3-) + A 3'-phosphopolynucleotide  (intracellular)
   Genes: PTH_0312 or PTH_0313 or PTH_0349 or PTH_1794

31. polyribonucleotide:phosphate cytidylyltransferase (MNXR59155_i), EC 2.7.7.8
   CDP + A 3'-phosphopolynucleotide <=> A 3'-phosphopolynucleotide + phosphate  (intracellular)
   Genes: PTH_1275

32. dUTP nucleotidohydrolase (MNXR1816_i), EC 3.6.1.19, 3.6.1.23
   H2O + dUTP(3-) <=> H(+) + diphosphate(3-) + dUMP  (intracellular)
   Genes: PTH_1279 or PTH_0792

33. ATP:dUMP phosphotransferase (MNXR56041_i), EC 2.7.4.14, 2.7.4.22, 2.7.4.25, 2.7.4.4, 2.7.4.9, 2.7.4.-
   dUDP + ADP <=> dUMP + ATP  (intracellular)
   Genes: PTH_0062

34. Uridine triphosphate pyrophosphohydrolase (MNXR3903_i), EC 3.1.3.31, 3.1.4.1, 3.6.1.19, 3.6.1.23, 3.6.1.8, 3.6.1.9
   H(+) + diphosphate(3-) + UMP(2-) <=> UTP (3-) + H2O  (intracellular)
   Genes: PTH_0792

35. ATP:UDP phosphotransferase (MNXR55759_i), EC 2.7.4.6
   H(+) + UDP + ATP <=> UTP (3-) + ADP  (intracellular)
   Genes: PTH_0199

36. UTP:L-glutamine amido-ligase (ADP-forming) (MNXR32700_i), EC 6.3.4.2
   2 H(+) + CTP(3-) + ADP + L-glutamate + phosphate <=> UTP (3-) + H2O + ATP + L-glutamine zwitterion  (intracellular)
   Genes: PTH_2843

37. hydrogen-carbonate:L-glutamine amido-ligase (ADP-forming, carbamate-phosphorylating) (MNXR33037_i), EC 6.3.5.5
   H2O + 2 ATP + L-glutamine zwitterion + bicarbonate <=> 2 H(+) + carbamoyl phosphate(2-) + 2 ADP + L-glutamate + phosphate  (intracellular)
   Genes: PTH_0505 or PTH_1810

38. carbamoyl-phosphate:L-aspartate carbamoyltransferase (MNXR856_i), EC 2.1.3.2
   H(+) + N-carbamoyl-L-aspartate(2-) + phosphate <=> carbamoyl phosphate(2-) + L-aspartate(1-)  (intracellular)
   Genes: PTH_1812

39. (S)-dihydroorotate:fumarate oxidoreductase (MNXR9364_i), EC 1.3.98.1
   orotate + succinate(2-) <=> (S)-dihydroorotate + fumarate(2-)  (intracellular)
   Genes: PTH_1806

40. (S)-dihydroorotate amidohydrolase (MNXR1576_i), EC 3.5.2.3
   H2O + (S)-dihydroorotate <=> H(+) + N-carbamoyl-L-aspartate(2-)  (intracellular)
   Genes: PTH_1811

41. (S)-dihydroorotate:quinone oxidoreductase (MNXR59294_i), EC 1.3.5.2
   orotate + a quinol <=> a quinone + (S)-dihydroorotate  (intracellular)
   Genes: PTH_1806

42. (S)-dihydroorotate:NAD+ oxidoreductase (MNXR5700_i), EC 1.3.1.14, 1.3.3.2, 1.3.99.11
   H(+) + NADH(2-) + orotate <=> (S)-dihydroorotate + NAD(+)  (intracellular)
   Genes: PTH_1806

43. ATP:CDP phosphotransferase (MNXR55760_i), EC 2.7.4.3, 2.7.4.6
   H(+) + CDP + ATP <=> CTP(3-) + ADP  (intracellular)
   Genes: PTH_0199

44. ATP:CMP phosphotransferase (MNXR55182_i), EC 2.7.4.14, 2.7.4.25, 2.7.4.3
   CDP + ADP <=> ATP + CMP  (intracellular)
   Genes: PTH_1617

45. Cytidine-5'-monophosphate phosphohydrolase (MNXR3877_i), EC 3.1.3.1, 3.1.3.2, 3.1.3.5
   H2O + CMP <=> cytidine + phosphate  (intracellular)
   Genes: PTH_1397

Genes: PTH_1591, PTH_1254, PTH_1617, PTH_0298, PTH_0505, PTH_1810, PTH_1812, PTH_1811, PTH_1806, PTH_1804, PTH_1275, PTH_0312, PTH_0313, PTH_0349, PTH_1794, PTH_0199, PTH_2843, PTH_1813, PTH_1397, PTH_0894, PTH_0962, PTH_1417, PTH_1842, PTH_2154, PTH_0002, PTH_0051, PTH_0063, PTH_0867, PTH_1976, PTH_2220, PTH_2823, PTH_1279, PTH_0792, PTH_0062, PTH_1212, PTH_1805